Organism: Sorghum bicolor
Source: MapMan bin assignment (PLAZA 5.0)

Genes assigned to this bin (2):
- LOC8070571 (small nuclear ribonucleoprotein Sm D1)
- LOC110436352 (small nuclear ribonucleoprotein Sm D1-like)

MapMan bin: RNA processing > pre-mRNA splicing > U1/U2/U4/U5-associated Sm accessory ribonucleoprotein complex > component Sm-D1
Identifier: 16.2.2.2
Parent bin: RNA processing > pre-mRNA splicing > U1/U2/U4/U5-associated Sm accessory ribonucleoprotein complex
